Protein homeostasis > ubiquitin-proteasome system > ubiquitin-fold protein conjugation > Cullin-based ubiquitylation complexes > CUL4-DDB1 E3 ubiquitin ligase complexes > scaffold component CUL4
Ananas comosus, MapMan bin assignment (PLAZA 5.0)

Identifier: 19.2.2.8.3.1
Parent bin: Protein homeostasis > ubiquitin-proteasome system > ubiquitin-fold protein conjugation > Cullin-based ubiquitylation complexes > CUL4-DDB1 E3 ubiquitin ligase complexes

Genes assigned to this bin (1):
- LOC109715066 (cullin-4)
